Chromatin organisation > nucleosome remodeling > SWI/SNF chromatin remodeling complexes > BAF-type modules > component BCL7B
Avicennia marina, MapMan bin assignment (PLAZA 5.0)

Identifier: 12.4.1.2.3
Parent bin: Chromatin organisation > nucleosome remodeling > SWI/SNF chromatin remodeling complexes > BAF-type modules

Genes assigned to this bin (5):
MSTRG.13121, MSTRG.14616, MSTRG.16018, MSTRG.6959, MSTRG.7172
